Pantothenate and CoA biosynthesis - Streptomyces avermitilis
KEGG pathway sma00770
Organism: Streptomyces avermitilis (Prokaryotes > Bacteria > Actinomycetota > Streptomyces)
Genes are placed on KEGG's reference pathway by orthology. The organism may not use every step.
Class: Metabolism > Metabolism of cofactors and vitamins

Pantothenate biosynthesis, valine/L-aspartate => pantothenate (module M00119, complete in this genome):
1) L-Valine <=> 3-Methyl-2-oxobutanoic acid. L-Valine + 2-Oxoglutarate <=> 3-Methyl-2-oxobutanoic acid + L-Glutamate (R01214, EC 2.6.1.42). Catalysed by branched-chain amino acid aminotransferase: SAVERM_6804, ilvE2 (SAVERM_842), ilvE (SAVERM_2717).
2) 3-Methyl-2-oxobutanoic acid => 2-Dehydropantoate. 5,10-Methylenetetrahydrofolate + 3-Methyl-2-oxobutanoic acid + H2O <=> Tetrahydrofolate + 2-Dehydropantoate (R01226, EC 2.1.2.11). Catalysed by 3-methyl-2-oxobutanoate hydroxymethyltransferase: panB (SAVERM_5943).
3) 2-Dehydropantoate <=> (R)-Pantoate. (R)-Pantoate + NADP+ <=> 2-Dehydropantoate + NADPH + H+ (R02472, EC 1.1.1.169). Catalysed by 2-dehydropantoate 2-reductase: apbA (SAVERM_1833).
4) New starting compound: L-Aspartate => beta-Alanine. L-Aspartate <=> beta-Alanine + CO2 (R00489, EC 4.1.1.11). Catalysed by aspartate 1-decarboxylase: panD (SAVERM_7245).
5) (R)-Pantoate + beta-Alanine => Pantothenate. ATP + (R)-Pantoate + beta-Alanine <=> AMP + Diphosphate + Pantothenate (R02473, EC 6.3.2.1). Catalysed by pantoate--beta-alanine ligase: panC (SAVERM_4687).

Coenzyme A biosynthesis, pantothenate => CoA (module M00120, complete in this genome):
1) Pantothenate => D-4'-Phosphopantothenate. ATP + Pantothenate <=> ADP + D-4'-Phosphopantothenate (R03018, EC 2.7.1.33). Catalysed by type I pantothenate kinase: coaA (SAVERM_4961); type III pantothenate kinase: SAVERM_4690.
2) D-4'-Phosphopantothenate => (R)-4'-Phosphopantothenoyl-L-cysteine. CTP + D-4'-Phosphopantothenate + L-Cysteine <=> CMP + Diphosphate + (R)-4'-Phosphopantothenoyl-L-cysteine (R04231, EC 6.3.2.5). Catalysed by phosphopantothenoylcysteine decarboxylase / phosphopantothenate---cysteine ligase: dfp (SAVERM_6873).
3) (R)-4'-Phosphopantothenoyl-L-cysteine => Pantetheine 4'-phosphate. (R)-4'-Phosphopantothenoyl-L-cysteine <=> Pantetheine 4'-phosphate + CO2 (R03269, EC 4.1.1.36). Catalysed by phosphopantothenoylcysteine decarboxylase / phosphopantothenate---cysteine ligase: dfp.
4) Pantetheine 4'-phosphate <=> Dephospho-CoA. ATP + Pantetheine 4'-phosphate <=> Diphosphate + Dephospho-CoA (R03035, EC 2.7.7.3). Catalysed by pantetheine-phosphate adenylyltransferase: coaD (SAVERM_2669).
5) Dephospho-CoA => CoA. ATP + Dephospho-CoA <=> ADP + CoA (R00130, EC 2.7.1.24). Catalysed by dephospho-CoA kinase: coaE (SAVERM_6235).

Further reactions:
- 3-Aminopropanal => beta-Alanine. 3-Aminopropanal + NAD+ + H2O <=> beta-Alanine + NADH + H+ (R00904, EC 1.2.1.3). Catalysed by aldehyde dehydrogenase (NAD+): SAVERM_6595, SAVERM_4650, aldH (SAVERM_1187), SAVERM_3347, SAVERM_5852.
- CoA + Apo-[acyl-carrier protein] => Acyl-carrier protein + Adenosine 3',5'-bisphosphate. CoA + Apo-[acyl-carrier protein] <=> Adenosine 3',5'-bisphosphate + Acyl-carrier protein (R01625, EC 2.7.8.7, 2.7.8.-). Catalysed by holo-[acyl-carrier protein] synthase: acpS (SAVERM_4964); 4'-phosphopantetheinyl transferase: pptA3 (SAVERM_3193), pptA4 (SAVERM_3637).
- Pyruvate => (S)-2-Acetolactate. (S)-2-Acetolactate + CO2 <=> 2 Pyruvate (R00226, EC 2.2.1.6). Catalysed by acetolactate synthase I/II/III large subunit: ilvB1 (SAVERM_2733), ilvB4 (SAVERM_5286); acetolactate synthase I/III small subunit: ilvN (SAVERM_2732).
- (S)-2-Acetolactate => (R)-2,3-Dihydroxy-3-methylbutanoate. (R)-2,3-Dihydroxy-3-methylbutanoate + NADP+ <=> (S)-2-Acetolactate + NADPH + H+ (R04439, EC 1.1.1.86). Catalysed by ketol-acid reductoisomerase: ilvC (SAVERM_2731).
- (R)-2,3-Dihydroxy-3-methylbutanoate => 3-Methyl-2-oxobutanoic acid. (R)-2,3-Dihydroxy-3-methylbutanoate <=> 3-Methyl-2-oxobutanoic acid + H2O (R04441, EC 4.2.1.9). Catalysed by dihydroxy-acid dehydratase: ilvD1 (SAVERM_4716).
- 5,6-Dihydrouracil => 3-Ureidopropionate. 5,6-Dihydrouracil + H2O <=> 3-Ureidopropionate (R02269, EC 3.5.2.2). Catalysed by dihydropyrimidinase: dht (SAVERM_1949).
- 3-Ureidopropionate => beta-Alanine. 3-Ureidopropionate + H2O <=> beta-Alanine + CO2 + Ammonia (R00905, EC 3.5.1.6). Catalysed by beta-ureidopropionase: SAVERM_1950, SAVERM_1953; beta-ureidopropionase / N-carbamoyl-L-amino-acid hydrolase: SAVERM_3495.
- Pantetheine => Pantetheine 4'-phosphate. ATP + Pantetheine <=> ADP + Pantetheine 4'-phosphate (R02971, EC 2.7.1.33). Catalysed by type I pantothenate kinase: coaA; type III pantothenate kinase: SAVERM_4690.
- N-((R)-Pantothenoyl)-L-cysteine => (R)-4'-Phosphopantothenoyl-L-cysteine. ATP + N-((R)-Pantothenoyl)-L-cysteine <=> ADP + (R)-4'-Phosphopantothenoyl-L-cysteine (R04391, EC 2.7.1.33). Catalysed by type I pantothenate kinase: coaA; type III pantothenate kinase: SAVERM_4690.

Compounds on the reference map, across all species:
CoA; Pyruvate; L-Aspartate; Adenosine 3',5'-bisphosphate; L-Cysteine; beta-Alanine; Uracil; 3-Methyl-2-oxobutanoic acid; L-Valine; Acyl-carrier protein; 5,6-Dihydrouracil; (R)-Pantoate; Spermine; Pantetheine; Pantothenate; Dephospho-CoA; 2-Dehydropantoate; (R)-4-Dehydropantoate; (R)-3,3-Dimethylmalate; Pantetheine 4'-phosphate; 3-Ureidopropionate; D-4'-Phosphopantothenate; Apo-[acyl-carrier protein]; N-((R)-Pantothenoyl)-L-cysteine; (R)-2,3-Dihydroxy-3-methylbutanoate; (R)-4'-Phosphopantothenoyl-L-cysteine; 3-Aminopropanal; Pantothenol; (S)-2-Acetolactate; (R)-4-Phosphopantoate

Modules complete in this genome:
- Valine/isoleucine biosynthesis, pyruvate => valine / 2-oxobutanoate => isoleucine (M00019)
- Pantothenate biosynthesis, valine/L-aspartate => pantothenate (M00119)
- Coenzyme A biosynthesis, pantothenate => CoA (M00120)

Related pathways:
- Glycolysis / Gluconeogenesis; Pyrimidine metabolism; Alanine, aspartate and glutamate metabolism; Cysteine and methionine metabolism; Arginine and proline metabolism; beta-Alanine metabolism; Propanoate metabolism
